Tricarboxylic acid cycle in Mycobacterium triviale

Class: Carbohydrate metabolism. Proteins placed by automatic annotation (unreviewed entries).

Sub-pathway: succinyl-CoA from 2-oxoglutarate (dehydrogenase route)
Step 1 of 1: dihydrolipoyllysine-residue succinyltransferase (EC 2.3.1.61); oxoglutarate dehydrogenase (succinyl-transferring) (EC 1.2.4.2); 2-oxoglutarate decarboxylase (EC 4.1.1.71); 2-hydroxy-3-oxoadipate synthase (EC 2.2.1.5). Genes: kgd (AWC30_02685, A0A1X2EQ93)
  N(6)-[(R)-dihydrolipoyl]-L-lysyl-[protein] + succinyl-CoA = N(6)-[(R)-S(8)-succinyldihydrolipoyl]-L-lysyl-[protein] + CoA [RHEA:15213]
  N(6)-[(R)-lipoyl]-L-lysyl-[protein] + 2-oxoglutarate + H(+) = N(6)-[(R)-S(8)-succinyldihydrolipoyl]-L-lysyl-[protein] + CO2 [RHEA:12188]
  2-oxoglutarate + H(+) = succinate semialdehyde + CO2 [RHEA:10524]
  glyoxylate + 2-oxoglutarate + H(+) = 2-hydroxy-3-oxoadipate + CO2 [RHEA:14341]

Sub-pathway: succinate from succinyl-CoA (ligase route)
Step 1 of 1: succinate--CoA ligase (ADP-forming) (EC 6.2.1.5); succinate--CoA ligase (GDP-forming) (EC 6.2.1.4). Genes: sucD (AWC30_07670, A0A1X2EL12), sucC (AWC30_07665, A0A1X2EL19)
  succinate + ATP + CoA = succinyl-CoA + ADP + phosphate [RHEA:17661]
  GTP + succinate + CoA = succinyl-CoA + GDP + phosphate [RHEA:22120]

Sub-pathway: fumarate from succinate (eukaryal route)
Step 1 of 1: succinate dehydrogenase (EC 1.3.5.1). Genes: AWC30_08635 (A0A1X2EKU3)
  a quinone + succinate = fumarate + a quinol [RHEA:40523]

Sub-pathway: (S)-malate from fumarate
Step 1 of 1: fumarate hydratase (EC 4.2.1.2). Genes: aspA (AWC30_08245, A0A1X2ELD3)
  (S)-malate = fumarate + H2O [RHEA:12460]

Sub-pathway: oxaloacetate from (S)-malate (quinone route)
Step 1 of 1: malate dehydrogenase (quinone) (EC 1.1.5.4). Genes: mqo (AWC30_14800, A0A1X2EGH2)
  (S)-malate + a quinone = a quinol + oxaloacetate [RHEA:46012]

Sub-pathway: isocitrate from oxaloacetate
Step 1 of 2: citrate synthase (unknown stereospecificity) (EC 2.3.3.16); citrate (Si)-synthase (EC 2.3.3.1). Genes: AWC30_07455 (A0A1X2EKY0), AWC30_08380 (A0A1X2ELC6)
  oxaloacetate + acetyl-CoA + H2O = citrate + CoA + H(+) [RHEA:16845]
Step 2 of 2: aconitate hydratase (EC 4.2.1.3); 2-methylisocitrate dehydratase (EC 4.2.1.99). Genes: acnA (AWC30_10465, A0A1X2EJA1), acnA (AWC30_03580, A0A1X2EPJ1)
  citrate = D-threo-isocitrate [RHEA:10336]
  (2S,3R)-3-hydroxybutane-1,2,3-tricarboxylate = 2-methyl-cis-aconitate + H2O [RHEA:17941]

Not placed at a step:
Other members. Genes: AWC30_07440 (A0A1X2EKX4)
